# Vesicle trafficking > Golgi-ER retrograde trafficking > vesicle tethering > COG tethering complex > component COG5

Organism: Amborella trichopoda
Source: MapMan bin assignment (PLAZA 5.0)

Genes assigned to this bin (1):
- ATR0605G001

Identifier: 22.2.3.1.5
Parent bin: Vesicle trafficking > Golgi-ER retrograde trafficking > vesicle tethering > COG tethering complex
